Pathway: Oxidative phosphorylation - Metamycoplasma subdolum
KEGG pathway msud00190
Organism: Metamycoplasma subdolum (Prokaryotes > Bacteria > Mycoplasmatota > Metamycoplasma)
Projected from a reference pathway through KEGG orthologs, so not all of it need apply to this organism.
Only part of this genome's gene assignments is listed here.
Class: Metabolism > Energy metabolism

Genes
- R9C05_00560: F0F1 ATP synthase subunit A [K02108]
- atpA (R9C05_00580): F-type H+/Na+-transporting ATPase subunit alpha [K02111; EC 7.1.2.2, 7.2.2.1]
- atpD (R9C05_00590): F-type H+/Na+-transporting ATPase subunit beta [K02112; EC 7.1.2.2, 7.2.2.1]
- R9C05_00595: F0F1 ATP synthase subunit epsilon [K02114]
- atpG (R9C05_00585): F-type H+-transporting ATPase subunit gamma [K02115]

Modules complete in this genome
- F-type ATPase, prokaryotes and chloroplasts (M00157)
